Organism: Bremerella cremea. Proteins placed by automatic annotation (unreviewed entries).

Sub-pathway: dimethylallyl diphosphate from (2E)-4-hydroxy-3-methylbutenyl diphosphate
Step 1 of 1: 4-hydroxy-3-methylbut-2-enyl diphosphate reductase (EC 1.17.7.4). Genes: ispH (DTL42_12260, A0A368KT59)
  dimethylallyl diphosphate + 2 oxidized [2Fe-2S]-[ferredoxin] + H2O = (2E)-4-hydroxy-3-methylbut-2-enyl diphosphate + 2 reduced [2Fe-2S]-[ferredoxin] + 2 H(+) [RHEA:24825]
  isopentenyl diphosphate + 2 oxidized [2Fe-2S]-[ferredoxin] + H2O = (2E)-4-hydroxy-3-methylbut-2-enyl diphosphate + 2 reduced [2Fe-2S]-[ferredoxin] + 2 H(+) [RHEA:24488]

Pathway: dimethylallyl diphosphate biosynthesis (isoprenoid biosynthesis) in Bremerella cremea.
